Organism: Longimycelium tulufanense. Proteins placed by automatic annotation (unreviewed entries).

Member: glucosamine-1-phosphate N-acetyltransferase (EC 2.3.1.157); UDP-N-acetylglucosamine diphosphorylase (EC 2.7.7.23). Genes: glmU (GCM10012275_51540, A0A8J3CK32)
  alpha-D-glucosamine 1-phosphate + acetyl-CoA = N-acetyl-alpha-D-glucosamine 1-phosphate + CoA + H(+) [RHEA:13725]
  N-acetyl-alpha-D-glucosamine 1-phosphate + UTP + H(+) = UDP-N-acetyl-alpha-D-glucosamine + diphosphate [RHEA:13509]

Pathway: LPS lipid A biosynthesis (bacterial outer membrane biogenesis) in Longimycelium tulufanense.
